Cell cycle

Organism: Zea mays ver5
Source: Plant Reactome R-ZMY-9640670; GO: cell cycle (GO:0007049)

Inferred computationally, by protein orthology, from the curated rice pathway; names of forms and residue numbers follow that pathway's proteins.

Parent pathway: Cellular processes
Contains the pathways:
- Mitosis

Genes (sub-pathways included) (84): Zm00001eb002170, Zm00001eb003110, Zm00001eb008630, Zm00001eb014460, Zm00001eb028400, Zm00001eb031810, Zm00001eb037120, Zm00001eb037700, Zm00001eb038430, Zm00001eb044980, Zm00001eb045200, Zm00001eb056480, Zm00001eb060330, Zm00001eb065860, Zm00001eb068330, Zm00001eb072560, Zm00001eb089380, Zm00001eb091010, Zm00001eb095620, Zm00001eb101120, Zm00001eb108600, Zm00001eb113470, Zm00001eb114240, Zm00001eb120810, Zm00001eb127650, Zm00001eb137000, Zm00001eb146610, Zm00001eb147490, Zm00001eb156550, Zm00001eb162700, Zm00001eb169610, Zm00001eb180180, Zm00001eb181510, Zm00001eb192050, Zm00001eb193730, Zm00001eb197990, Zm00001eb198220, Zm00001eb198650, Zm00001eb201340, Zm00001eb208520, Zm00001eb213170, Zm00001eb214490, Zm00001eb221920, Zm00001eb222650, Zm00001eb226220, Zm00001eb243000, Zm00001eb248940, Zm00001eb255750, Zm00001eb256550, Zm00001eb257900, Zm00001eb258230, Zm00001eb259380, Zm00001eb266890, Zm00001eb273330, Zm00001eb278360, Zm00001eb284360, Zm00001eb290510, Zm00001eb294290, Zm00001eb307250, Zm00001eb311740, Zm00001eb315430, Zm00001eb328260, Zm00001eb331580, Zm00001eb331950, Zm00001eb333640, Zm00001eb338160, Zm00001eb342080, Zm00001eb350340, Zm00001eb351990, Zm00001eb360340, Zm00001eb367100, Zm00001eb374440, Zm00001eb377000, Zm00001eb400180, Zm00001eb402760, Zm00001eb405460, Zm00001eb407100, Zm00001eb407120, Zm00001eb408240, Zm00001eb409930, Zm00001eb412290, Zm00001eb421110, Zm00001eb428750, Zm00001eb432300